A KEGG organism pathway
Organism: Runella slithyformis (Prokaryotes > Bacteria > Bacteroidota > Runella)
Derived from the reference map by orthology, which does not show that the pathway is active here.

Genes
* Runsl_2610: DNA mismatch repair protein mutS [K03555]
* Runsl_2041: MutS2 protein [K07456]
* Runsl_0821: DNA mismatch repair protein mutL [K03572]
* Runsl_2510: UvrD/REP helicase [K03657; EC 5.6.2.4]
* Runsl_5902: UvrD/REP helicase [K03657; EC 5.6.2.4]
* Runsl_3851: single-stranded-DNA-specific exonuclease RecJ [K07462; EC 3.1.-.-]
* Runsl_4484: single-strand binding protein [K03111]
* Runsl_4612: single-strand binding protein [K03111]
* Runsl_5047: single-strand binding protein [K03111]
* Runsl_3096: DNA polymerase III, alpha subunit [K02337; EC 2.7.7.7]
* Runsl_1434: DNA polymerase III, beta subunit [K02338; EC 2.7.7.7]
* Runsl_5401: DNA polymerase III, subunits gamma and tau [K02343; EC 2.7.7.7]
* Runsl_5564: DNA polymerase III, delta subunit [K02340; EC 2.7.7.7]
* Runsl_3621: DNA polymerase III gamma/tau subunits-like protein [K02341; EC 2.7.7.7]
* Runsl_0301: Exonuclease RNase T and DNA polymerase III [K02342; EC 2.7.7.7]
* Runsl_0623: Exonuclease RNase T and DNA polymerase III [K02342; EC 2.7.7.7]
* Runsl_3665: DNA polymerase III, epsilon subunit [K02342; EC 2.7.7.7]
* Runsl_3366: DNA ligase [K01972; EC 6.5.1.2]
* Runsl_1218: phage DNA methylase [K06223; EC 2.1.1.72]
* Runsl_1853: D12 class N6 adenine-specific DNA methyltransferase [K06223; EC 2.1.1.72]

Name of this pathway: Mismatch repair - Runella slithyformis
KEGG pathway rsi03430
Class: Genetic Information Processing > Replication and repair
